Organism: Physcomitrium patens
Source: MapMan bin assignment (PLAZA 5.0)

Large subunit (3):
LOC112275723, LOC112284962, Pp3s46_240

Small subunit (3):
LOC112288975, LOC112285193, Pp3s46_240

MapMan bin: Amino acid metabolism > biosynthesis > glutamate family > glutamate-derived amino acids > arginine > carbamoyl phosphate synthetase heterodimer
Identifier: 4.1.1.1.2.1
Parent bin: Amino acid metabolism > biosynthesis > glutamate family > glutamate-derived amino acids > arginine
Child terms with annotated genes: Amino acid metabolism > biosynthesis > glutamate family > glutamate-derived amino acids > arginine > carbamoyl phosphate synthetase heterodimer > large subunit (3); Amino acid metabolism > biosynthesis > glutamate family > glutamate-derived amino acids > arginine > carbamoyl phosphate synthetase heterodimer > small subunit (3)
